Protein export - Comamonas sp. B21-038
KEGG pathway comb03060
Organism: Comamonas sp. B21-038 (Prokaryotes > Bacteria > Betaproteobacteria > Comamonas)
Projected from a reference pathway through KEGG orthologs, so not all of it need apply to this organism.
Only part of this genome's gene assignments is listed here.
Class: Genetic Information Processing > Folding, sorting and degradation

[Genes]
ffs (MJ205_09505): signal recognition particle 4.5S RNA [K01983]
secA (MJ205_01020): preprotein translocase subunit SecA [K03070; EC 7.4.2.8]
secB (MJ205_15250): preprotein translocase subunit SecB [K03071]
secE (MJ205_21805): preprotein translocase subunit SecE [K03073]
secF (MJ205_18575): preprotein translocase subunit SecF [K03074]
secG (MJ205_03985): preprotein translocase subunit SecG [K03075]
secY (MJ205_22975): preprotein translocase subunit SecY [K03076]
lepB (MJ205_14985): signal peptidase I [K03100; EC 3.4.21.89]
lspA (MJ205_01560): signal peptidase II [K03101; EC 3.4.23.36]
ffh (MJ205_15920): signal recognition particle subunit SRP54 [K03106; EC 3.6.5.4]
ftsY (MJ205_15335): fused signal recognition particle receptor [K03110]
tatA (MJ205_00940): sec-independent protein translocase protein TatA [K03116]
tatB (MJ205_00945): sec-independent protein translocase protein TatB [K03117]
tatC (MJ205_00950): sec-independent protein translocase protein TatC [K03118]
yajC (MJ205_18585): preprotein translocase subunit YajC [K03210]
yidC (MJ205_19275): YidC/Oxa1 family membrane protein insertase [K03217]
